UMP biosynthesis via de novo pathway in Pseudothermotoga lettingae TMO

Class: Pyrimidine metabolism. Proteins placed by automatic annotation (unreviewed entries).

Sub-pathway: (S)-dihydroorotate from bicarbonate
Step 1 of 3: carbamoyl-phosphate synthase (glutamine-hydrolyzing) (EC 6.3.5.5); glutaminase (EC 3.5.1.2). Genes: carA (Tlet_0369, A8F452)
  hydrogencarbonate + L-glutamine + 2 ATP + H2O = carbamoyl phosphate + L-glutamate + 2 ADP + phosphate + 2 H(+) [RHEA:18633]
  L-glutamine + H2O = L-glutamate + NH4(+) [RHEA:15889]
Step 2 of 3: aspartate carbamoyltransferase (EC 2.1.3.2). Genes: Tlet_0136 (A8F3H2)
  carbamoyl phosphate + L-aspartate = N-carbamoyl-L-aspartate + phosphate + H(+) [RHEA:20013]

Sub-pathway: UMP from orotate
Step 1 of 2: orotate phosphoribosyltransferase (EC 2.4.2.10). Genes: pyrE (Tlet_1921, A8F8J1)
  orotidine 5'-phosphate + diphosphate = orotate + 5-phospho-alpha-D-ribose 1-diphosphate [RHEA:10380]
Step 2 of 2: orotidine-5'-phosphate decarboxylase (EC 4.1.1.23). Genes: Tlet_1922 (A8F8J2)
  orotidine 5'-phosphate + H(+) = UMP + CO2 [RHEA:11596]

Not placed at a step:
Other members. Genes: Tlet_1923 (A8F8J3)
